Organism: Corallincola holothuriorum. Proteins placed by automatic annotation (unreviewed entries).

Sub-pathway: pyridoxine 5'-phosphate from D-erythrose 4-phosphate
Step 2 of 5: 4-phosphoerythronate dehydrogenase (EC 1.1.1.290). Genes: pdxB (DU002_18395, A0A368MZE6)
  4-phospho-D-erythronate + NAD(+) = (R)-3-hydroxy-2-oxo-4-phosphooxybutanoate + NADH + H(+) [RHEA:18829]
Step 3 of 5: phosphoserine transaminase (EC 2.6.1.52). Genes: serC (DU002_02320, A0A368NQY5)
  O-phospho-L-serine + 2-oxoglutarate = 3-phosphooxypyruvate + L-glutamate [RHEA:14329]
  4-(phosphooxy)-L-threonine + 2-oxoglutarate = (R)-3-hydroxy-2-oxo-4-phosphooxybutanoate + L-glutamate [RHEA:16573]
Step 4 of 5: 4-hydroxythreonine-4-phosphate dehydrogenase (EC 1.1.1.262). Genes: pdxA (DU002_09990, A0A368NHL4)
  4-(phosphooxy)-L-threonine + NAD(+) = 3-amino-2-oxopropyl phosphate + CO2 + NADH [RHEA:32275]
Step 5 of 5: pyridoxine 5'-phosphate synthase (EC 2.6.99.2). Genes: pdxJ (DU002_05170, A0A368NMQ2)
  3-amino-2-oxopropyl phosphate + 1-deoxy-D-xylulose 5-phosphate = pyridoxine 5'-phosphate + phosphate + 2 H2O + H(+) [RHEA:15265]

Pathway: pyridoxine 5'-phosphate biosynthesis (cofactor biosynthesis) in Corallincola holothuriorum.
